Organism: Helicobacter didelphidarum. Proteins placed by automatic annotation (unreviewed entries).

Member: 3-deoxy-8-phosphooctulonate synthase (EC 2.5.1.55). Genes: kdsA (CQA53_05545, A0A3D8ILV1)
  D-arabinose 5-phosphate + phosphoenolpyruvate + H2O = 3-deoxy-alpha-D-manno-2-octulosonate-8-phosphate + phosphate [RHEA:14053]

Pathway: lipopolysaccharide biosynthesis (bacterial outer membrane biogenesis) in Helicobacter didelphidarum.
